Cell cycle organisation > mitosis and meiosis > sister chromatid separation > cohesin dissociation
Musa acuminata, MapMan bin assignment (PLAZA 5.0)

Identifier: 13.3.4.4
Parent bin: Cell cycle organisation > mitosis and meiosis > sister chromatid separation
Child terms with annotated genes: Cell cycle organisation > mitosis and meiosis > sister chromatid separation > cohesin dissociation > centromeric cohesion protection factor (SGO) (4); Cell cycle organisation > mitosis and meiosis > sister chromatid separation > cohesin dissociation > separase (ESP1) (2)

Cell cycle organisation > mitosis and meiosis > sister chromatid separation > cohesin dissociation > centromeric cohesion protection factor (SGO) (4):
Ma04_g12110 Ma04_g12880 Ma04_g12890 Ma01_g18210

Cell cycle organisation > mitosis and meiosis > sister chromatid separation > cohesin dissociation > separase (ESP1) (2):
Ma09_g14880, Ma09_g14890
